MapMan bin: Cell division > meiotic recombination > meiotic crossover > class-I/ZMM crossover pathway > MutL-gamma endonuclease heterodimer > component *(MLH3)
Species: Solanum tuberosum
Database: MapMan bin assignment (Mercator4 v7, UniTato)
Identifier: 12.3.5.1.2.2
Parent bin: Cell division > meiotic recombination > meiotic crossover > class-I/ZMM crossover pathway > MutL-gamma endonuclease heterodimer

Genes assigned to this bin (1):
- Soltu.DM.02G022580
